# Pyrimidine metabolism - Flavobacterium davisii
KEGG pathway fdv00240
Organism: Flavobacterium davisii (Prokaryotes > Bacteria > Bacteroidota > Flavobacterium)
Derived from the reference map by orthology, which does not show that the pathway is active here.
Only part of this genome's gene assignments is listed here.
Class: Metabolism > Nucleotide metabolism

Reactions:
* L-Glutamine => Carbamoyl phosphate. 2 ATP + L-Glutamine + HCO3- + H2O <=> 2 ADP + Orthophosphate + L-Glutamate + Carbamoyl phosphate (R00575, EC 6.3.5.5). Catalysed by carbamoyl-phosphate synthase small subunit: carA (JJC05_04305).
* Carbamoyl phosphate => N-Carbamoyl-L-aspartate. Carbamoyl phosphate + L-Aspartate <=> Orthophosphate + N-Carbamoyl-L-aspartate (R01397, EC 2.1.3.2). Catalysed by aspartate carbamoyltransferase catalytic subunit: JJC05_14140.
* Orotidine 5'-phosphate => UMP. Orotidine 5'-phosphate <=> UMP + CO2 (R00965, EC 4.1.1.23). Catalysed by orotidine-5'-phosphate decarboxylase: pyrF (JJC05_01800).
* Uracil => UMP. UMP + Diphosphate <=> Uracil + 5-Phospho-alpha-D-ribose 1-diphosphate (R00966, EC 2.4.2.9). Catalysed by uracil phosphoribosyltransferase: upp (JJC05_09280).
* Uridine => UMP. ATP + Uridine <=> ADP + UMP (R00964, EC 2.7.1.48). Catalysed by uridine kinase: udk (JJC05_03075).
* Uridine => UMP. UTP + Uridine <=> UDP + UMP (R00967). Catalysed by uridine kinase: udk.
* Uridine => UMP. GTP + Uridine <=> GDP + UMP (R00968, EC 2.7.1.48). Catalysed by uridine kinase: udk.
* Uridine => UMP. ITP + Uridine <=> IDP + UMP (R00970). Catalysed by uridine kinase: udk.
* Uridine => UMP. dGTP + Uridine <=> dGDP + UMP (R01880). Catalysed by uridine kinase: udk.
* Uridine => UMP. dTTP + Uridine <=> dTDP + UMP (R02097). Catalysed by uridine kinase: udk.
* Uridine => UMP. dCTP + Uridine <=> dCDP + UMP (R02327). Catalysed by uridine kinase: udk.
* Uridine => UMP. dUTP + Uridine <=> dUDP + UMP (R02332). Catalysed by uridine kinase: udk.
* dTTP => dTMP. dTTP + H2O <=> dTMP + Diphosphate (R11323, EC 3.6.1.-). Catalysed by nucleoside triphosphate pyrophosphatase: maf (JJC05_03010).
* UTP => UMP. UTP + H2O <=> UMP + Diphosphate (R00662, EC 3.6.1.-). Catalysed by nucleoside triphosphate pyrophosphatase: maf.
* CTP => CMP. CTP + H2O <=> CMP + Diphosphate (R00515, EC 3.6.1.-). Catalysed by nucleoside triphosphate pyrophosphatase: maf.
* Cytidine => CMP. ATP + Cytidine <=> ADP + CMP (R00513, EC 2.7.1.48). Catalysed by uridine kinase: udk.
* Cytidine => CMP. UTP + Cytidine <=> UDP + CMP (R00516). Catalysed by uridine kinase: udk.
* Deoxycytidine => Deoxyuridine. Deoxycytidine + H2O <=> Deoxyuridine + Ammonia (R02485, EC 3.5.4.5). Catalysed by cytidine deaminase: cdd (JJC05_11775).
* Cytidine => CMP. GTP + Cytidine <=> GDP + CMP (R00517, EC 2.7.1.48). Catalysed by uridine kinase: udk.
* Cytidine => CMP. dATP + Cytidine <=> dADP + CMP (R01548). Catalysed by uridine kinase: udk.
* Cytidine => Uridine. Cytidine + H2O <=> Uridine + Ammonia (R01878, EC 3.5.4.5). Catalysed by cytidine deaminase: cdd.
* Cytidine => CMP. dGTP + Cytidine <=> dGDP + CMP (R02091). Catalysed by uridine kinase: udk.
* Cytidine => CMP. dCTP + Cytidine <=> dCDP + CMP (R02371). Catalysed by uridine kinase: udk.
* Cytidine => CMP. dUTP + Cytidine <=> dUDP + CMP (R02372). Catalysed by uridine kinase: udk.
